One subsystem of ecModel (Yeast-Species-GEMs, ec_Dekkera_bruxellensis_GEM), a genome-scale metabolic model of Brettanomyces bruxellensis: 688 reactions and 240 genes (part 3 of 5).

- pmet_r_0534 + 1.8618e-07 prot_A0A3F2XYW0 -> ADP + D-glucose 6-phosphate + H+ in the cytoplasm. hexokinase (D-glucose:ATP) (No2), encoded by A0A3F2XYW0_DEKBR.
- 1.8618e-07 prot_A0A3F2Y4Q4 + pmet_r_0534 -> ADP + D-glucose 6-phosphate + H+ in the cytoplasm. hexokinase (D-glucose:ATP) (No3), encoded by A0A3F2Y4Q4_DEKBR.
- H+ + L-gamma-glutamyl phosphate + NADPH -> L-glutamic 5-semialdehyde + NADP(+) + phosphate in the cytoplasm. glutamate-5-semialdehyde dehydrogenase (EC 1.2.1.41), encoded by A0A3F2Y027_DEKBR.
- GTP + 3 H2O -> 2,5-diamino-4-hydroxy-6-(5-phosphoribosylamino)pyrimidine + diphosphate + formate + 2 H+ in the cytoplasm. GTP cyclohydrolase II (EC 3.5.4.25), encoded by A0A3F2XWG9_DEKBR.
- L-allothreonine -> acetaldehyde + L-glycine in the cytoplasm. L-allo-threonine aldolase (EC 4.1.2.48), encoded by A0A3F2Y2S5_DEKBR.
- 1-pyrroline-3-hydroxy-5-carboxylic acid + 2 H+ + NADPH -> L-proline + NADP(+) in the cytoplasm. L-hydroxyproline reductase (NADP) (EC 1.5.1.2), encoded by A0A3F2Y273_DEKBR.
- methanethiol + O-acetyl-L-homoserine -> acetate + H+ + L-methionine in the cytoplasm. O-acetylhomoserine (thiol)-lyase (EC 2.5.1.47, 2.5.1.49), encoded by A0A3F2Y4X3_DEKBR.
- hydrogen sulfide + O-acetyl-L-homoserine -> acetate + H+ + L-homocysteine in the cytoplasm. O-acetylhomoserine (thiol)-lyase (EC 2.5.1.47, 2.5.1.49), encoded by A0A3F2Y4X3_DEKBR.
- carbamoyl phosphate + ornithine -> H+ + L-citrulline + phosphate in the cytoplasm. ornithine carbamoyltransferase (EC 2.1.3.3), encoded by A0A3F2XXJ9_DEKBR.
- H+ + ornithine -> CO2 + putrescine in the cytoplasm. ornithine decarboxylase (EC 4.1.1.17), encoded by A0A3F2Y2J4_DEKBR.
- 3 oxygen + 2 protoporphyrinogen -> 6 H2O + 2 protoporphyrin in the mitochondrion. protoporphyrinogen oxidase (EC 1.3.3.4), encoded by A0A3F2Y4K8_DEKBR.
- iron(2+) [mitochondrion] + protoporphyrin [mitochondrion] + 0.00092593 prot_A0A3F2XYE8 [cytoplasm] -> ferroheme b [mitochondrion] + 2 H+ [mitochondrion]. ferrochelatase (No1), encoded by A0A3F2XYE8_DEKBR.
- farnesyl diphosphate + ferroheme b + H2O -> diphosphate + heme o in the mitochondrion. Heme O synthase (EC 2.5.1.-), encoded by A0A3F2Y192_DEKBR.
- 1-pyrroline-5-carboxylate + 2 H+ + NADPH -> L-proline + NADP(+) in the cytoplasm. pyrroline-5-carboxylate reductase (EC 1.5.1.2), encoded by A0A3F2Y273_DEKBR.
- ATP + riboflavin -> ADP + FMN + H+ in the mitochondrion. riboflavin kinase (EC 2.7.1.26), encoded by A0A3F2Y9R8_DEKBR.
- H+ + NADH + oxygen + squalene -> (S)-2,3-epoxysqualene + H2O + NAD in the endoplasmic reticulum. squalene epoxidase (NAD) (EC 1.14.14.17), encoded by A0A3F2XYF9_DEKBR.
- H+ + NADPH + oxygen + squalene -> (S)-2,3-epoxysqualene + H2O + NADP(+) in the endoplasmic reticulum. squalene epoxidase (NADP) (EC 1.14.14.17), encoded by A0A3F2XYF9_DEKBR.
- isopentenyl diphosphate + pentaprenyl diphosphate -> diphosphate + hexaprenyl diphosphate in the mitochondrion. trans-pentaprenyltranstransferase (EC 2.5.1.-), encoded by A0A3F2XYS0_DEKBR.
- 4-hydroxybenzoate [mitochondrion] + hexaprenyl diphosphate [mitochondrion] + 0.036619 prot_A0A3F2Y5S9 [cytoplasm] -> 3-hexaprenyl-4-hydroxybenzoic acid [mitochondrion] + diphosphate [mitochondrion]. hydroxybenzoate octaprenyltransferase (No1), encoded by A0A3F2Y5S9_DEKBR.
- H2O + palmitoleoyl-CoA(4-) -> CoA + H+ + palmitoleate in the peroxisome. peroxisomal acyl-CoA thioesterase (16:1) (EC 3.1.2.2), encoded by A0A3F2Y3J1_DEKBR.
- H2O + oleoyl-CoA -> CoA + H+ + oleate in the peroxisome. peroxisomal acyl-CoA thioesterase (18:1) (EC 3.1.2.2), encoded by A0A3F2Y3J1_DEKBR.
- oxygen + palmitoleoyl-CoA(4-) -> hydrogen peroxide + trans-2,cis-9-hexadecadienoyl-CoA in the peroxisome. acyl-CoA oxidase (palmitoleoyl-CoA) (EC 1.3.3.6), encoded by A0A3F2XZM1_DEKBR.
- oleoyl-CoA + oxygen -> hydrogen peroxide + trans-2,cis-9-octadecadienoyl-CoA in the peroxisome. acyl-CoA oxidase (oleoyl-CoA) (EC 1.3.3.6), encoded by A0A3F2XZM1_DEKBR.
- CoA + acetoacetyl-CoA -> 2 acetyl-CoA in the peroxisome. acetyl-CoA C-acyltransferase (acetyl-CoA) (EC 2.3.1.16), encoded by A0A3F2Y7V7_DEKBR.
- CoA + 3-oxohexanoyl-CoA -> acetyl-CoA + butanoyl-CoA in the peroxisome. acetyl-CoA C-acyltransferase (butanoyl-CoA) (EC 2.3.1.16), encoded by A0A3F2Y7V7_DEKBR.
- H2O + butanoyl-CoA -> CoA + H+ + butyrate in the peroxisome. peroxisomal acyl-CoA thioesterase (4:0) (EC 3.1.2.2), encoded by A0A3F2Y3J1_DEKBR.
- oxygen + butanoyl-CoA -> hydrogen peroxide + but-2-enoyl-CoA in the peroxisome. acyl-CoA oxidase (butanoyl-CoA) (EC 1.3.3.6), encoded by A0A3F2XZM1_DEKBR.
- CoA + 3-oxooctanoyl-CoA -> acetyl-CoA + hexanoyl-CoA in the peroxisome. acetyl-CoA C-acyltransferase (hexanoyl-CoA) (EC 2.3.1.16), encoded by A0A3F2Y7V7_DEKBR.
- H2O + hexanoyl-CoA -> CoA + H+ + hexanoate in the peroxisome. peroxisomal acyl-CoA thioesterase (6:0) (EC 3.1.2.2), encoded by A0A3F2Y3J1_DEKBR.
- oxygen + hexanoyl-CoA -> hydrogen peroxide + trans-hex-2-enoyl-CoA in the peroxisome. acyl-CoA oxidase (hexanoyl-CoA) (EC 1.3.3.6), encoded by A0A3F2XZM1_DEKBR.
- CoA + 3-oxoicosanoyl-CoA -> acetyl-CoA + stearoyl-CoA in the peroxisome. acetyl-CoA C-acyltransferase (stearoyl-CoA) (EC 2.3.1.16), encoded by A0A3F2Y7V7_DEKBR.
- oxygen + stearoyl-CoA -> hydrogen peroxide + trans-octadec-2-enoyl-CoA in the peroxisome. acyl-CoA oxidase (octadecanoyl-CoA) (EC 1.3.3.6), encoded by A0A3F2XZM1_DEKBR.
- H2O + stearoyl-CoA -> CoA + H+ + stearate in the peroxisome. peroxisomal acyl-CoA thioesterase (EC 3.1.2.2), encoded by A0A3F2Y3J1_DEKBR.
- CoA + 3-oxodocosanoyl-CoA -> acetyl-CoA + icosanoyl-CoA in the peroxisome. acetyl-CoA C-acyltransferase (icosanoyl-CoA) (EC 2.3.1.16), encoded by A0A3F2Y7V7_DEKBR.
- oxygen + icosanoyl-CoA -> hydrogen peroxide + trans-icos-2-enoyl-CoA in the peroxisome. acyl-CoA oxidase (icosanoyl-CoA) (EC 1.3.3.6), encoded by A0A3F2XZM1_DEKBR.
- CoA + 3-oxotetracosanoyl-CoA -> acetyl-CoA + docosanoyl-CoA in the peroxisome. acetyl-CoA C-acyltransferase (docosanoyl-CoA) (EC 2.3.1.16), encoded by A0A3F2Y7V7_DEKBR.
- oxygen + docosanoyl-CoA -> hydrogen peroxide + trans-docos-2-enoyl-CoA in the peroxisome. acyl-CoA oxidase (docosanoyl-CoA) (EC 1.3.3.6), encoded by A0A3F2XZM1_DEKBR.
- CoA + 3-oxo-cis-hexadec-9-enoyl-CoA -> acetyl-CoA + cis-tetradec-7-enoyl-CoA in the peroxisome. acetyl-CoA C-acyltransferase (cis-tetradec-7-enoyl-CoA) (EC 2.3.1.16), encoded by A0A3F2Y7V7_DEKBR.
- oxygen + cis-tetradec-7-enoyl-CoA -> hydrogen peroxide + trans-2,cis-7-tetradecadienoyl-CoA in the peroxisome. acyl-CoA oxidase (cis-tetradec-7-enoyl-CoA) (EC 1.3.3.6), encoded by A0A3F2XZM1_DEKBR.
- CoA + 3-oxo-cis-tetradec-7-enoyl-CoA -> acetyl-CoA + cis-dodec-5-enoyl-CoA in the peroxisome. acetyl-CoA C-acyltransferase (cis-dodec-5-enoyl-CoA) (EC 2.3.1.16), encoded by A0A3F2Y7V7_DEKBR.
- oxygen + cis-dodec-5-enoyl-CoA -> hydrogen peroxide + trans-2,cis-5-dodecadienoyl-CoA in the peroxisome. acyl-CoA oxidase (cis-dodec-5-enoyl-CoA) (EC 1.3.3.6), encoded by A0A3F2XZM1_DEKBR.
- CoA + 3-oxo-cis-dodec-5-enoyl-CoA -> acetyl-CoA + cis-dec-3-enoyl-CoA in the peroxisome. acetyl-CoA C-acyltransferase (cis-dec-3-enoyl-CoA) (EC 2.3.1.16), encoded by A0A3F2Y7V7_DEKBR.
- CoA + 3-oxo-cis-octadec-9-enoyl-CoA -> acetyl-CoA + cis-hexadec-7-enoyl-CoA in the peroxisome. acetyl-CoA C-acyltransferase (cis-hexadec-7-enoyl-CoA) (EC 2.3.1.16), encoded by A0A3F2Y7V7_DEKBR.
- oxygen + cis-hexadec-7-enoyl-CoA -> hydrogen peroxide + trans-2,cis-7-hexadecadienoyl-CoA in the peroxisome. acyl-CoA oxidase (cis-hexadec-7-enoyl-CoA) (EC 1.3.3.6), encoded by A0A3F2XZM1_DEKBR.
- CoA + 3-oxo-cis-hexadec-7-enoyl-CoA -> acetyl-CoA + cis-tetradec-5-enoyl-CoA in the peroxisome. acetyl-CoA C-acyltransferase (cis-tetradec-5-enoyl-CoA) (EC 2.3.1.16), encoded by A0A3F2Y7V7_DEKBR.
- oxygen + cis-tetradec-5-enoyl-CoA -> hydrogen peroxide + trans-2,cis-5-tetradecadienoyl-CoA in the peroxisome. acyl-CoA oxidase (cis-tetradec-5-enoyl-CoA) (EC 1.3.3.6), encoded by A0A3F2XZM1_DEKBR.
- CoA + 3-oxo-cis-tetradec-5-enoyl-CoA -> acetyl-CoA + cis-dodec-3-enoyl-CoA in the peroxisome. acetyl-CoA C-acyltransferase (cis-dodec-3-enoyl-CoA) (EC 2.3.1.16), encoded by A0A3F2Y7V7_DEKBR.
- palmitoleoyl-CoA(4-) + glycerol 3-phosphate -> CoA + 1-acyl-sn-glycerol 3-phosphate (16:1) in the endoplasmic reticulum membrane. glycerol-3-phosphate acyltransferase (16:1), ER membrane (EC 2.3.1.15, 2.3.1.42), encoded by A0A3F2XYC1_DEKBR or A0A3F2Y4Q2_DEKBR.
- palmitoleoyl-CoA(4-) + 1-acyl-sn-glycerol 3-phosphate (16:1) -> CoA + phosphatidate (1-16:1, 2-16:1) in the endoplasmic reticulum membrane. 1-acyl-sn-glycerol-3-phosphate acyltransferase (1-16:1, 2-16:1), ER membrane (EC 2.3.1.23, 2.3.1.51), encoded by A0A3F2Y3G0_DEKBR.
- H2O + phosphatidate (1-16:1, 2-16:1) -> phosphate + diglyceride (1-16:1, 2-16:1) in the endoplasmic reticulum membrane. PA phosphatase (1-16:1, 2-16:1), ER membrane (EC 3.1.3.4), encoded by A0A3F2Y8J8_DEKBR.
- diglyceride (1-16:1, 2-16:1) + CTP -> H+ + phosphatidate (1-16:1, 2-16:1) + CDP in the endoplasmic reticulum membrane. DAG kinase (1-16:1, 2-16:1), ER membrane (EC 2.7.1.174), encoded by A0A3F2Y3Q0_DEKBR.
- diglyceride (1-16:1, 2-16:1) + CDP-ethanolamine -> H+ + CMP + phosphatidylethanolamine (1-16:1, 2-16:1) in the endoplasmic reticulum membrane. ethanolaminephosphotransferase (1-16:1, 2-16:1), ER membrane (EC 2.7.8.1, 2.7.8.2), encoded by A0A3F2Y2V4_DEKBR.
- S-adenosyl-L-methionine [endoplasmic reticulum membrane] + phosphatidylethanolamine (1-16:1, 2-16:1) [endoplasmic reticulum membrane] + 1.3623e-06 prot_A0A3F2Y760 [cytoplasm] -> H+ [endoplasmic reticulum membrane] + S-adenosyl-L-homocysteine [endoplasmic reticulum membrane] + phosphatidyl-N-methylethanolamine (1-16:1, 2-16:1) [endoplasmic reticulum membrane]. PE methyltransferase (1-16:1, 2-16:1), ER membrane (No1), encoded by A0A3F2Y760_DEKBR.
- S-adenosyl-L-methionine [endoplasmic reticulum membrane] + phosphatidyl-N-methylethanolamine (1-16:1, 2-16:1) [endoplasmic reticulum membrane] + 1.3623e-06 prot_A0A3F2Y760 [cytoplasm] -> H+ [endoplasmic reticulum membrane] + S-adenosyl-L-homocysteine [endoplasmic reticulum membrane] + phosphatidyl-N,N-dimethylethanolamine (1-16:1, 2-16:1) [endoplasmic reticulum membrane]. phosphatidyl-N-methylethanolamine methyltransferase (1-16:1, 2-16:1), ER membrane (No1), encoded by A0A3F2Y760_DEKBR.
- S-adenosyl-L-methionine [endoplasmic reticulum membrane] + phosphatidyl-N,N-dimethylethanolamine (1-16:1, 2-16:1) [endoplasmic reticulum membrane] + 1.3623e-06 prot_A0A3F2Y760 [cytoplasm] -> H+ [endoplasmic reticulum membrane] + S-adenosyl-L-homocysteine [endoplasmic reticulum membrane] + phosphatidylcholine (1-16:1, 2-16:1) [endoplasmic reticulum membrane]. phosphatidyl-N,N-dimethylethanolamine methyltransferase (1-16:1, 2-16:1), ER membrane (No1), encoded by A0A3F2Y760_DEKBR.
- diglyceride (1-16:1, 2-16:1) + CDP-choline -> H+ + CMP + phosphatidylcholine (1-16:1, 2-16:1) in the endoplasmic reticulum membrane. cholinephosphotransferase (1-16:1, 2-16:1), ER membrane (EC 2.7.8.1, 2.7.8.2), encoded by A0A3F2Y2V4_DEKBR.
- oleoyl-CoA + 1-acyl-sn-glycerol 3-phosphate (16:1) -> pmet_r_2335 in the endoplasmic reticulum membrane. 1-acyl-sn-glycerol-3-phosphate acyltransferase (1-16:1, 2-18:1), ER membrane (arm), encoded by A0A3F2Y2U2_DEKBR or A0A3F2Y3G0_DEKBR.
- 0.0037037 prot_A0A3F2Y2U2 [cytoplasm] + pmet_r_2335 [endoplasmic reticulum membrane] -> CoA [endoplasmic reticulum membrane] + phosphatidate (1-16:1, 2-18:1) [endoplasmic reticulum membrane]. 1-acyl-sn-glycerol-3-phosphate acyltransferase (1-16:1, 2-18:1), ER membrane (No1), encoded by A0A3F2Y2U2_DEKBR.
- H2O + phosphatidate (1-16:1, 2-18:1) -> phosphate + diglyceride (1-16:1, 2-18:1) in the endoplasmic reticulum membrane. PA phosphatase (1-16:1, 2-18:1), ER membrane (EC 3.1.3.4), encoded by A0A3F2Y8J8_DEKBR.
- diglyceride (1-16:1, 2-18:1) + CTP -> H+ + phosphatidate (1-16:1, 2-18:1) + CDP in the endoplasmic reticulum membrane. DAG kinase (1-16:1, 2-18:1), ER membrane (EC 2.7.1.174), encoded by A0A3F2Y3Q0_DEKBR.
- diglyceride (1-16:1, 2-18:1) + CDP-ethanolamine -> H+ + CMP + phosphatidylethanolamine (1-16:1, 2-18:1) in the endoplasmic reticulum membrane. ethanolaminephosphotransferase (1-16:1, 2-18:1), ER membrane (EC 2.7.8.1, 2.7.8.2), encoded by A0A3F2Y2V4_DEKBR.
- S-adenosyl-L-methionine [endoplasmic reticulum membrane] + phosphatidylethanolamine (1-16:1, 2-18:1) [endoplasmic reticulum membrane] + 1.3623e-06 prot_A0A3F2Y760 [cytoplasm] -> H+ [endoplasmic reticulum membrane] + S-adenosyl-L-homocysteine [endoplasmic reticulum membrane] + phosphatidyl-N-methylethanolamine (1-16:1, 2-18:1) [endoplasmic reticulum membrane]. PE methyltransferase (1-16:1, 2-18:1), ER membrane (No1), encoded by A0A3F2Y760_DEKBR.
- S-adenosyl-L-methionine [endoplasmic reticulum membrane] + phosphatidyl-N-methylethanolamine (1-16:1, 2-18:1) [endoplasmic reticulum membrane] + 1.3623e-06 prot_A0A3F2Y760 [cytoplasm] -> H+ [endoplasmic reticulum membrane] + S-adenosyl-L-homocysteine [endoplasmic reticulum membrane] + phosphatidyl-N,N-dimethylethanolamine (1-16:1, 2-18:1) [endoplasmic reticulum membrane]. phosphatidyl-N-methylethanolamine methyltransferase (1-16:1, 2-18:1), ER membrane (No1), encoded by A0A3F2Y760_DEKBR.
- S-adenosyl-L-methionine [endoplasmic reticulum membrane] + phosphatidyl-N,N-dimethylethanolamine (1-16:1, 2-18:1) [endoplasmic reticulum membrane] + 1.3623e-06 prot_A0A3F2Y760 [cytoplasm] -> H+ [endoplasmic reticulum membrane] + S-adenosyl-L-homocysteine [endoplasmic reticulum membrane] + phosphatidylcholine (1-16:1, 2-18:1) [endoplasmic reticulum membrane]. phosphatidyl-N,N-dimethylethanolamine methyltransferase (1-16:1, 2-18:1), ER membrane (No1), encoded by A0A3F2Y760_DEKBR.
- diglyceride (1-16:1, 2-18:1) + CDP-choline -> H+ + CMP + phosphatidylcholine (1-16:1, 2-18:1) in the endoplasmic reticulum membrane. cholinephosphotransferase (1-16:1, 2-18:1), ER membrane (EC 2.7.8.1, 2.7.8.2), encoded by A0A3F2Y2V4_DEKBR.
- 0.0037037 prot_A0A3F2Y3G0 [cytoplasm] + pmet_r_2335 [endoplasmic reticulum membrane] -> CoA [endoplasmic reticulum membrane] + phosphatidate (1-16:1, 2-18:1) [endoplasmic reticulum membrane]. 1-acyl-sn-glycerol-3-phosphate acyltransferase (1-16:1, 2-18:1), ER membrane (No2), encoded by A0A3F2Y3G0_DEKBR.
- oleoyl-CoA + glycerol 3-phosphate -> CoA + 1-acyl-sn-glycerol 3-phosphate (18:1) in the endoplasmic reticulum membrane. glycerol-3-phosphate acyltransferase (18:1), ER membrane (EC 2.3.1.15, 2.3.1.42), encoded by A0A3F2XYC1_DEKBR or A0A3F2Y4Q2_DEKBR.
- palmitoleoyl-CoA(4-) + 1-acyl-sn-glycerol 3-phosphate (18:1) -> CoA + phosphatidate (1-18:1, 2-16:1) in the endoplasmic reticulum membrane. 1-acyl-sn-glycerol-3-phosphate acyltransferase (1-18:1, 2-16:1), ER membrane (EC 2.3.1.23, 2.3.1.51), encoded by A0A3F2Y3G0_DEKBR.
- H2O + phosphatidate (1-18:1, 2-16:1) -> phosphate + diglyceride (1-18:1, 2-16:1) in the endoplasmic reticulum membrane. PA phosphatase (1-18:1, 2-16:1), ER membrane (EC 3.1.3.4), encoded by A0A3F2Y8J8_DEKBR.
- diglyceride (1-18:1, 2-16:1) + CTP -> H+ + phosphatidate (1-18:1, 2-16:1) + CDP in the endoplasmic reticulum membrane. DAG kinase (1-18:1, 2-16:1), ER membrane (EC 2.7.1.174), encoded by A0A3F2Y3Q0_DEKBR.
- diglyceride (1-18:1, 2-16:1) + CDP-ethanolamine -> H+ + CMP + phosphatidylethanolamine (1-18:1, 2-16:1) in the endoplasmic reticulum membrane. ethanolaminephosphotransferase (1-18:1, 2-16:1), ER membrane (EC 2.7.8.1, 2.7.8.2), encoded by A0A3F2Y2V4_DEKBR.
- S-adenosyl-L-methionine [endoplasmic reticulum membrane] + phosphatidylethanolamine (1-18:1, 2-16:1) [endoplasmic reticulum membrane] + 1.3623e-06 prot_A0A3F2Y760 [cytoplasm] -> H+ [endoplasmic reticulum membrane] + S-adenosyl-L-homocysteine [endoplasmic reticulum membrane] + phosphatidyl-N-methylethanolamine (1-18:1, 2-16:1) [endoplasmic reticulum membrane]. PE methyltransferase (1-18:1, 2-16:1), ER membrane (No1), encoded by A0A3F2Y760_DEKBR.
- S-adenosyl-L-methionine [endoplasmic reticulum membrane] + phosphatidyl-N-methylethanolamine (1-18:1, 2-16:1) [endoplasmic reticulum membrane] + 1.3623e-06 prot_A0A3F2Y760 [cytoplasm] -> H+ [endoplasmic reticulum membrane] + S-adenosyl-L-homocysteine [endoplasmic reticulum membrane] + phosphatidyl-N,N-dimethylethanolamine (1-18:1, 2-16:1) [endoplasmic reticulum membrane]. phosphatidyl-N-methylethanolamine methyltransferase (1-18:1, 2-16:1), ER membrane (No1), encoded by A0A3F2Y760_DEKBR.
- S-adenosyl-L-methionine [endoplasmic reticulum membrane] + phosphatidyl-N,N-dimethylethanolamine (1-18:1, 2-16:1) [endoplasmic reticulum membrane] + 1.3623e-06 prot_A0A3F2Y760 [cytoplasm] -> H+ [endoplasmic reticulum membrane] + S-adenosyl-L-homocysteine [endoplasmic reticulum membrane] + phosphatidylcholine (1-18:1, 2-16:1) [endoplasmic reticulum membrane]. phosphatidyl-N,N-dimethylethanolamine methyltransferase (1-18:1, 2-16:1), ER membrane (No1), encoded by A0A3F2Y760_DEKBR.
- diglyceride (1-18:1, 2-16:1) + CDP-choline -> H+ + CMP + phosphatidylcholine (1-18:1, 2-16:1) in the endoplasmic reticulum membrane. cholinephosphotransferase (1-18:1, 2-16:1), ER membrane (EC 2.7.8.1, 2.7.8.2), encoded by A0A3F2Y2V4_DEKBR.
- oleoyl-CoA + 1-acyl-sn-glycerol 3-phosphate (18:1) -> pmet_r_2339 in the endoplasmic reticulum membrane. 1-acyl-sn-glycerol-3-phosphate acyltransferase (1-18:1, 2-18:1), ER membrane (arm), encoded by A0A3F2Y2U2_DEKBR or A0A3F2Y3G0_DEKBR.
- 0.0037037 prot_A0A3F2Y2U2 [cytoplasm] + pmet_r_2339 [endoplasmic reticulum membrane] -> CoA [endoplasmic reticulum membrane] + phosphatidate (1-18:1, 2-18:1) [endoplasmic reticulum membrane]. 1-acyl-sn-glycerol-3-phosphate acyltransferase (1-18:1, 2-18:1), ER membrane (No1), encoded by A0A3F2Y2U2_DEKBR.
- H2O + phosphatidate (1-18:1, 2-18:1) -> phosphate + diglyceride (1-18:1, 2-18:1) in the endoplasmic reticulum membrane. PA phosphatase (1-18:1, 2-18:1), ER membrane (EC 3.1.3.4), encoded by A0A3F2Y8J8_DEKBR.
- diglyceride (1-18:1, 2-18:1) + CTP -> H+ + phosphatidate (1-18:1, 2-18:1) + CDP in the endoplasmic reticulum membrane. DAG kinase (1-18:1, 2-18:1), ER membrane (EC 2.7.1.174), encoded by A0A3F2Y3Q0_DEKBR.
- diglyceride (1-18:1, 2-18:1) + CDP-ethanolamine -> H+ + CMP + phosphatidylethanolamine (1-18:1, 2-18:1) in the endoplasmic reticulum membrane. ethanolaminephosphotransferase (1-18:1, 2-18:1), ER membrane (EC 2.7.8.1, 2.7.8.2), encoded by A0A3F2Y2V4_DEKBR.
- S-adenosyl-L-methionine [endoplasmic reticulum membrane] + phosphatidylethanolamine (1-18:1, 2-18:1) [endoplasmic reticulum membrane] + 1.3623e-06 prot_A0A3F2Y760 [cytoplasm] -> H+ [endoplasmic reticulum membrane] + S-adenosyl-L-homocysteine [endoplasmic reticulum membrane] + phosphatidyl-N-methylethanolamine (1-18:1, 2-18:1) [endoplasmic reticulum membrane]. PE methyltransferase (1-18:1, 2-18:1), ER membrane (No1), encoded by A0A3F2Y760_DEKBR.
- S-adenosyl-L-methionine [endoplasmic reticulum membrane] + phosphatidyl-N-methylethanolamine (1-18:1, 2-18:1) [endoplasmic reticulum membrane] + 1.3623e-06 prot_A0A3F2Y760 [cytoplasm] -> H+ [endoplasmic reticulum membrane] + S-adenosyl-L-homocysteine [endoplasmic reticulum membrane] + phosphatidyl-N,N-dimethylethanolamine (1-18:1, 2-18:1) [endoplasmic reticulum membrane]. phosphatidyl-N-methylethanolamine methyltransferase (1-18:1, 2-18:1), ER membrane (No1), encoded by A0A3F2Y760_DEKBR.
- S-adenosyl-L-methionine [endoplasmic reticulum membrane] + phosphatidyl-N,N-dimethylethanolamine (1-18:1, 2-18:1) [endoplasmic reticulum membrane] + 1.3623e-06 prot_A0A3F2Y760 [cytoplasm] -> H+ [endoplasmic reticulum membrane] + S-adenosyl-L-homocysteine [endoplasmic reticulum membrane] + phosphatidylcholine (1-18:1, 2-18:1) [endoplasmic reticulum membrane]. phosphatidyl-N,N-dimethylethanolamine methyltransferase (1-18:1, 2-18:1), ER membrane (No1), encoded by A0A3F2Y760_DEKBR.
- diglyceride (1-18:1, 2-18:1) + CDP-choline -> H+ + CMP + phosphatidylcholine (1-18:1, 2-18:1) in the endoplasmic reticulum membrane. cholinephosphotransferase (1-18:1, 2-18:1), ER membrane (EC 2.7.8.1, 2.7.8.2), encoded by A0A3F2Y2V4_DEKBR.
- 0.0037037 prot_A0A3F2Y3G0 [cytoplasm] + pmet_r_2339 [endoplasmic reticulum membrane] -> CoA [endoplasmic reticulum membrane] + phosphatidate (1-18:1, 2-18:1) [endoplasmic reticulum membrane]. 1-acyl-sn-glycerol-3-phosphate acyltransferase (1-18:1, 2-18:1), ER membrane (No2), encoded by A0A3F2Y3G0_DEKBR.
- palmitoleoyl-CoA(4-) + dihydroxyacetone phosphate -> CoA + acylglycerone phosphate (16:1) in the endoplasmic reticulum membrane. dihydroxyacetone phosphate acyltransferase (16:1), ER membrane (EC 2.3.1.15, 2.3.1.42), encoded by A0A3F2XYC1_DEKBR or A0A3F2Y4Q2_DEKBR.
- oleoyl-CoA + dihydroxyacetone phosphate -> CoA + acylglycerone phosphate (18:1) in the endoplasmic reticulum membrane. dihydroxyacetone phosphate acyltransferase (18:1), ER membrane (EC 2.3.1.15, 2.3.1.42), encoded by A0A3F2XYC1_DEKBR or A0A3F2Y4Q2_DEKBR.
- glycerol 3-phosphate + palmitoyl-CoA -> CoA + 1-acyl-sn-glycerol 3-phosphate (16:0) in the lipid particle. glycerol-3-phosphate acyltransferase (16:0), lipid particle (EC 2.3.1.15, 2.3.1.42), encoded by A0A3F2XYC1_DEKBR or A0A3F2Y4Q2_DEKBR.
- oleoyl-CoA [lipid particle] + 1-acyl-sn-glycerol 3-phosphate (16:0) [lipid particle] + 0.0037037 prot_A0A3F2Y2U2 [cytoplasm] -> CoA [lipid particle] + phosphatidate (1-16:0, 2-18:1) [lipid particle]. 1-acyl-sn-glycerol-3-phosphate acyltransferase (1-16:0, 2-18:1), lipid particle (No1), encoded by A0A3F2Y2U2_DEKBR.
- glycerol 3-phosphate + palmitoleoyl-CoA(4-) -> CoA + 1-acyl-sn-glycerol 3-phosphate (16:1) in the lipid particle. glycerol-3-phosphate acyltransferase (16:1), lipid particle (EC 2.3.1.15, 2.3.1.42), encoded by A0A3F2XYC1_DEKBR or A0A3F2Y4Q2_DEKBR.
- oleoyl-CoA [lipid particle] + 1-acyl-sn-glycerol 3-phosphate (16:1) [lipid particle] + 0.0037037 prot_A0A3F2Y2U2 [cytoplasm] -> CoA [lipid particle] + phosphatidate (1-16:1, 2-18:1) [lipid particle]. 1-acyl-sn-glycerol-3-phosphate acyltransferase (1-16:1, 2-18:1), lipid particle (No1), encoded by A0A3F2Y2U2_DEKBR.
- glycerol 3-phosphate + stearoyl-CoA -> CoA + 1-acyl-sn-glycerol 3-phosphate (18:0) in the lipid particle. glycerol-3-phosphate acyltransferase (18:0), lipid particle (EC 2.3.1.15, 2.3.1.42), encoded by A0A3F2XYC1_DEKBR or A0A3F2Y4Q2_DEKBR.
- oleoyl-CoA [lipid particle] + 1-acyl-sn-glycerol 3-phosphate (18:0) [lipid particle] + 0.0037037 prot_A0A3F2Y2U2 [cytoplasm] -> CoA [lipid particle] + phosphatidate (1-18:0, 2-18:1) [lipid particle]. 1-acyl-sn-glycerol-3-phosphate acyltransferase (1-18:0, 2-18:1), lipid particle (No1), encoded by A0A3F2Y2U2_DEKBR.
- glycerol 3-phosphate + oleoyl-CoA -> CoA + 1-acyl-sn-glycerol 3-phosphate (18:1) in the lipid particle. glycerol-3-phosphate acyltransferase (18:1), lipid particle (EC 2.3.1.15, 2.3.1.42), encoded by A0A3F2XYC1_DEKBR or A0A3F2Y4Q2_DEKBR.
- oleoyl-CoA [lipid particle] + 1-acyl-sn-glycerol 3-phosphate (18:1) [lipid particle] + 0.0037037 prot_A0A3F2Y2U2 [cytoplasm] -> CoA [lipid particle] + phosphatidate (1-18:1, 2-18:1) [lipid particle]. 1-acyl-sn-glycerol-3-phosphate acyltransferase (1-18:1, 2-18:1), lipid particle (No1), encoded by A0A3F2Y2U2_DEKBR.
- dihydroxyacetone phosphate + palmitoyl-CoA -> CoA + acylglycerone phosphate (16:0) in the lipid particle. dihydroxyacetone phosphate acyltransferase (16:0), lipid particle (EC 2.3.1.15, 2.3.1.42), encoded by A0A3F2XYC1_DEKBR or A0A3F2Y4Q2_DEKBR.
- dihydroxyacetone phosphate + palmitoleoyl-CoA(4-) -> CoA + acylglycerone phosphate (16:1) in the lipid particle. dihydroxyacetone phosphate acyltransferase (16:1), lipid particle (EC 2.3.1.15, 2.3.1.42), encoded by A0A3F2XYC1_DEKBR or A0A3F2Y4Q2_DEKBR.
- dihydroxyacetone phosphate + stearoyl-CoA -> CoA + acylglycerone phosphate (18:0) in the lipid particle. dihydroxyacetone phosphate acyltransferase (18:0), lipid particle (EC 2.3.1.15, 2.3.1.42), encoded by A0A3F2XYC1_DEKBR or A0A3F2Y4Q2_DEKBR.
- dihydroxyacetone phosphate + oleoyl-CoA -> CoA + acylglycerone phosphate (18:1) in the lipid particle. dihydroxyacetone phosphate acyltransferase (18:1), lipid particle (EC 2.3.1.15, 2.3.1.42), encoded by A0A3F2XYC1_DEKBR or A0A3F2Y4Q2_DEKBR.
- phosphatidylcholine (1-16:0, 2-16:1) + H2O -> choline + H+ + phosphatidate (1-16:0, 2-16:1) in the cell envelope. PC phospholipase D (1-16:0, 2-16:1), cell envelope (EC 3.1.4.4), encoded by Dekkera_bruxellensis@Seq_5304.
- H2O + phosphatidylcholine (1-16:1, 2-16:1) -> choline + H+ + phosphatidate (1-16:1, 2-16:1) in the cell envelope. PC phospholipase D (1-16:1, 2-16:1), cell envelope (EC 3.1.4.4), encoded by Dekkera_bruxellensis@Seq_5304.
- H2O + phosphatidylcholine (1-18:0, 2-16:1) -> choline + H+ + phosphatidate (1-18:0, 2-16:1) in the cell envelope. PC phospholipase D (1-18:0, 2-16:1), cell envelope (EC 3.1.4.4), encoded by Dekkera_bruxellensis@Seq_5304.
- H2O + phosphatidylcholine (1-18:1, 2-16:1) -> choline + H+ + phosphatidate (1-18:1, 2-16:1) in the cell envelope. PC phospholipase D (1-18:1, 2-16:1), cell envelope (EC 3.1.4.4), encoded by Dekkera_bruxellensis@Seq_5304.
- H2O + phosphatidylcholine (1-16:0, 2-18:1) -> choline + H+ + phosphatidate (1-16:0, 2-18:1) in the cell envelope. PC phospholipase D (1-16:0, 2-18:1), cell envelope (EC 3.1.4.4), encoded by Dekkera_bruxellensis@Seq_5304.
- H2O + phosphatidylcholine (1-16:1, 2-18:1) -> choline + H+ + phosphatidate (1-16:1, 2-18:1) in the cell envelope. PC phospholipase D (1-16:1, 2-18:1), cell envelope (EC 3.1.4.4), encoded by Dekkera_bruxellensis@Seq_5304.
- H2O + phosphatidylcholine (1-18:0, 2-18:1) -> choline + H+ + phosphatidate (1-18:0, 2-18:1) in the cell envelope. PC phospholipase D (1-18:0, 2-18:1), cell envelope (EC 3.1.4.4), encoded by Dekkera_bruxellensis@Seq_5304.
- H2O + phosphatidylcholine (1-18:1, 2-18:1) -> choline + H+ + phosphatidate (1-18:1, 2-18:1) in the cell envelope. PC phospholipase D (1-18:1, 2-18:1), cell envelope (EC 3.1.4.4), encoded by Dekkera_bruxellensis@Seq_5304.
- H2O + 1,2-diacylglycerol 3-diphosphate (1-16:0, 2-16:1) -> phosphatidate (1-16:0, 2-16:1) + phosphate + H+ in the vacuolar membrane. DGPP phosphatase (1-16:0, 2-16:1), vacuolar membrane (EC 3.1.3.4, 3.1.3.81), encoded by A0A3F2YA23_DEKBR.
- phosphatidate (1-16:0, 2-16:1) + H2O -> phosphate + diglyceride (1-16:0, 2-16:1) in the vacuolar membrane. PA phosphatase (1-16:0, 2-16:1), vacuolar membrane (EC 3.1.3.4, 3.1.3.81), encoded by A0A3F2YA23_DEKBR.
- H2O + 1,2-diacylglycerol 3-diphosphate (1-16:1, 2-16:1) -> phosphate + phosphatidate (1-16:1, 2-16:1) + H+ in the vacuolar membrane. DGPP phosphatase (1-16:1, 2-16:1), vacuolar membrane (EC 3.1.3.4, 3.1.3.81), encoded by A0A3F2YA23_DEKBR.
- H2O + phosphatidate (1-16:1, 2-16:1) -> phosphate + diglyceride (1-16:1, 2-16:1) in the vacuolar membrane. PA phosphatase (1-16:1, 2-16:1), vacuolar membrane (EC 3.1.3.4, 3.1.3.81), encoded by A0A3F2YA23_DEKBR.
- H2O + 1,2-diacylglycerol 3-diphosphate (1-18:0, 2-16:1) -> phosphate + phosphatidate (1-18:0, 2-16:1) + H+ in the vacuolar membrane. DGPP phosphatase (1-18:0, 2-16:1), vacuolar membrane (EC 3.1.3.4, 3.1.3.81), encoded by A0A3F2YA23_DEKBR.
- H2O + phosphatidate (1-18:0, 2-16:1) -> phosphate + diglyceride (1-18:0, 2-16:1) in the vacuolar membrane. PA phosphatase (1-18:0, 2-16:1), vacuolar membrane (EC 3.1.3.4, 3.1.3.81), encoded by A0A3F2YA23_DEKBR.
- H2O + 1,2-diacylglycerol 3-diphosphate (1-18:1, 2-16:1) -> phosphate + phosphatidate (1-18:1, 2-16:1) + H+ in the vacuolar membrane. DGPP phosphatase (1-18:1, 2-16:1), vacuolar membrane (EC 3.1.3.4, 3.1.3.81), encoded by A0A3F2YA23_DEKBR.
- H2O + phosphatidate (1-18:1, 2-16:1) -> phosphate + diglyceride (1-18:1, 2-16:1) in the vacuolar membrane. PA phosphatase (1-18:1, 2-16:1), vacuolar membrane (EC 3.1.3.4, 3.1.3.81), encoded by A0A3F2YA23_DEKBR.
- H2O + 1,2-diacylglycerol 3-diphosphate (1-16:0, 2-18:1) -> phosphate + phosphatidate (1-16:0, 2-18:1) + H+ in the vacuolar membrane. DGPP phosphatase (1-16:0, 2-18:1), vacuolar membrane (EC 3.1.3.4, 3.1.3.81), encoded by A0A3F2YA23_DEKBR.
- H2O + phosphatidate (1-16:0, 2-18:1) -> phosphate + diglyceride (1-16:0, 2-18:1) in the vacuolar membrane. PA phosphatase (1-16:0, 2-18:1), vacuolar membrane (EC 3.1.3.4, 3.1.3.81), encoded by A0A3F2YA23_DEKBR.
- H2O + 1,2-diacylglycerol 3-diphosphate (1-16:1, 2-18:1) -> phosphate + phosphatidate (1-16:1, 2-18:1) + H+ in the vacuolar membrane. DGPP phosphatase (1-16:1, 2-18:1), vacuolar membrane (EC 3.1.3.4, 3.1.3.81), encoded by A0A3F2YA23_DEKBR.
- H2O + phosphatidate (1-16:1, 2-18:1) -> phosphate + diglyceride (1-16:1, 2-18:1) in the vacuolar membrane. PA phosphatase (1-16:1, 2-18:1), vacuolar membrane (EC 3.1.3.4, 3.1.3.81), encoded by A0A3F2YA23_DEKBR.
- H2O + 1,2-diacylglycerol 3-diphosphate (1-18:0, 2-18:1) -> phosphate + phosphatidate (1-18:0, 2-18:1) + H+ in the vacuolar membrane. DGPP phosphatase (1-18:0, 2-18:1), vacuolar membrane (EC 3.1.3.4, 3.1.3.81), encoded by A0A3F2YA23_DEKBR.
- H2O + phosphatidate (1-18:0, 2-18:1) -> phosphate + diglyceride (1-18:0, 2-18:1) in the vacuolar membrane. PA phosphatase (1-18:0, 2-18:1), vacuolar membrane (EC 3.1.3.4, 3.1.3.81), encoded by A0A3F2YA23_DEKBR.
- H2O + 1,2-diacylglycerol 3-diphosphate (1-18:1, 2-18:1) -> phosphate + phosphatidate (1-18:1, 2-18:1) + H+ in the vacuolar membrane. DGPP phosphatase (1-18:1, 2-18:1), vacuolar membrane (EC 3.1.3.4, 3.1.3.81), encoded by A0A3F2YA23_DEKBR.
- H2O + phosphatidate (1-18:1, 2-18:1) -> phosphate + diglyceride (1-18:1, 2-18:1) in the vacuolar membrane. PA phosphatase (1-18:1, 2-18:1), vacuolar membrane (EC 3.1.3.4, 3.1.3.81), encoded by A0A3F2YA23_DEKBR.
- H2O + 1-acyl-sn-glycerol 3-phosphate (16:0) -> phosphate + 1-monoglyceride (16:0) in the vacuolar membrane. lysoPA phosphatase (16:0), vacuolar membrane (EC 3.1.3.4, 3.1.3.81), encoded by A0A3F2YA23_DEKBR.
- H2O + 1-acyl-sn-glycerol 3-phosphate (16:1) -> phosphate + 1-monoglyceride (16:1) in the vacuolar membrane. lysoPA phosphatase (16:1), vacuolar membrane (EC 3.1.3.4, 3.1.3.81), encoded by A0A3F2YA23_DEKBR.
- H2O + 1-acyl-sn-glycerol 3-phosphate (18:0) -> phosphate + 1-monoglyceride (18:0) in the vacuolar membrane. lysoPA phosphatase (18:0), vacuolar membrane (EC 3.1.3.4, 3.1.3.81), encoded by A0A3F2YA23_DEKBR.
- H2O + 1-acyl-sn-glycerol 3-phosphate (18:1) -> phosphate + 1-monoglyceride (18:1) in the vacuolar membrane. lysoPA phosphatase (18:1), vacuolar membrane (EC 3.1.3.4, 3.1.3.81), encoded by A0A3F2YA23_DEKBR.
- triglyceride (1-16:0, 2-16:1, 3-16:0) + H2O -> H+ + palmitate + diglyceride (1-16:0, 2-16:1) in the lipid particle. TAG lipase (1-16:0, 2-16:1, 3-16:0), lipid particle (EC 3.1.1.-, 3.1.1.3), encoded by A0A3F2Y7W8_DEKBR or A0A3F2Y911_DEKBR.

Subsystem: Biosynthesis of secondary metabolites